L-valine biosynthesis in Shimia haliotis

Class: Amino-acid biosynthesis. Proteins placed by automatic annotation (unreviewed entries).

Sub-pathway: L-valine from pyruvate
Step 1 of 4: acetolactate synthase (EC 2.2.1.6). Genes: SAMN04488036_101428 (A0A1I4AJN7), SAMN04488036_101427 (A0A1I4AJZ5)
  2 pyruvate + H(+) = (2S)-2-acetolactate + CO2 [RHEA:25249]
Step 2 of 4: ketol-acid reductoisomerase (NADP(+)) (EC 1.1.1.86); ketol-acid reductoisomerase [NAD(P)(+)] (EC 1.1.1.383). Genes: ilvC (SAMN04488036_102349, A0A1I4CNX6)
  (2R)-2,3-dihydroxy-3-methylbutanoate + NADP(+) = (2S)-2-acetolactate + NADPH + H(+) [RHEA:22068]
  (2R,3R)-2,3-dihydroxy-3-methylpentanoate + NADP(+) = (S)-2-ethyl-2-hydroxy-3-oxobutanoate + NADPH + H(+) [RHEA:13493]
Step 3 of 4: dihydroxy-acid dehydratase (EC 4.2.1.9). Genes: ilvD (SAMN04488036_103382, A0A1I4DUY5)
  (2R,3R)-2,3-dihydroxy-3-methylpentanoate = (S)-3-methyl-2-oxopentanoate + H2O [RHEA:27694]
  (2R)-2,3-dihydroxy-3-methylbutanoate = 3-methyl-2-oxobutanoate + H2O [RHEA:24809]
Step 4 of 4: branched-chain-amino-acid transaminase (EC 2.6.1.42). Genes: ilvE (SAMN04488036_104159, A0A1I4EAX8)
  L-leucine + 2-oxoglutarate = 4-methyl-2-oxopentanoate + L-glutamate [RHEA:18321]
  L-valine + 2-oxoglutarate = 3-methyl-2-oxobutanoate + L-glutamate [RHEA:24813]
  L-isoleucine + 2-oxoglutarate = (S)-3-methyl-2-oxopentanoate + L-glutamate [RHEA:24801]
